Organism: Dankookia rubra. Proteins placed by automatic annotation (unreviewed entries).

Sub-pathway: thiamine phosphate from 4-amino-2-methyl-5-diphosphomethylpyrimidine and 4-methyl-5-(2-phosphoethyl)-thiazole
Step 1 of 1: thiamine phosphate synthase (EC 2.5.1.3). Genes: thiE (E2C06_23325, A0A4V3A9Q5)
  4-methyl-5-(2-phosphooxyethyl)-thiazole + 4-amino-2-methyl-5-(diphosphooxymethyl)pyrimidine + H(+) = thiamine phosphate + diphosphate [RHEA:22328]
  2-(2-carboxy-4-methylthiazol-5-yl)ethyl phosphate + 4-amino-2-methyl-5-(diphosphooxymethyl)pyrimidine + 2 H(+) = thiamine phosphate + CO2 + diphosphate [RHEA:47848]
  2-[(2R,5Z)-2-carboxy-4-methylthiazol-5(2H)-ylidene]ethyl phosphate + 4-amino-2-methyl-5-(diphosphooxymethyl)pyrimidine + 2 H(+) = thiamine phosphate + CO2 + diphosphate [RHEA:47844]

Sub-pathway: thiamine diphosphate from thiamine phosphate
Step 1 of 1: thiamine-phosphate kinase (EC 2.7.4.16). Genes: thiL (E2C06_15335, A0A4R5QFA9)
  thiamine phosphate + ATP = thiamine diphosphate + ADP [RHEA:15913]

Not placed at a step:
Member: phosphomethylpyrimidine synthase (EC 4.1.99.17). Genes: thiC (E2C06_33855, A0A4V3A978)
  5-amino-1-(5-phospho-beta-D-ribosyl)imidazole + S-adenosyl-L-methionine = 4-amino-2-methyl-5-(phosphooxymethyl)pyrimidine + CO + 5'-deoxyadenosine + formate + L-methionine + 3 H(+) [RHEA:24840]
Member: thiazole synthase (EC 2.8.1.10). Genes: thiG (E2C06_09315, A0A4R5QHR1)
  [ThiS sulfur-carrier protein]-C-terminal-Gly-aminoethanethioate + 2-iminoacetate + 1-deoxy-D-xylulose 5-phosphate = [ThiS sulfur-carrier protein]-C-terminal Gly-Gly + 2-[(2R,5Z)-2-carboxy-4-methylthiazol-5(2H)-ylidene]ethyl phosphate + 2 H2O + H(+) [RHEA:26297]
Other members. Genes: thiD (E2C06_14595, A0A4R5QFF8)

Pathway: thiamine diphosphate biosynthesis (cofactor biosynthesis) in Dankookia rubra.
